# Protein export - Limnospira fusiformis
KEGG pathway lfs03060
Organism: Limnospira fusiformis (Prokaryotes > Bacteria > Cyanobacteriota > Limnospira)
Derived from the reference map by orthology, which does not show that the pathway is active here.
Class: Genetic Information Processing > Folding, sorting and degradation

The protein export is the active transport of proteins from the cytoplasm to the exterior of the cell, or to the periplasmic compartment in Gram-negative bacteria. The sec dependent pathway is the general protein export system that transports newly synthesized proteins into or across the cell membrane. The translocation channel is formed from a conserved trimeric membrane protein complex, called the Sec61/SecY complex. The twin-arginine translocation (Tat) pathway is another protein transport system that transports folded proteins in bacteria, archaea, and chloroplasts. Many Tat systems comprise three functionally different membrane proteins, TatA, TatB, and TatC, but TatA and TatE seem to have overlapping functions, with TatA having by far the more important role.

## Genes
  secY (HFV01_22485): preprotein translocase subunit SecY [K03076]
  secE (HFV01_29235): preprotein translocase subunit SecE [K03073]
  secG (HFV01_23430): preprotein translocase subunit SecG [K03075]
  secD (HFV01_25330): protein translocase subunit SecD [K03072]
  secF (HFV01_25335): protein translocase subunit SecF [K03074]
  yidC (HFV01_25965): membrane protein insertase YidC [K03217]
  secA (HFV01_06980): preprotein translocase subunit SecA [K03070; EC 7.4.2.8]
  ffh (HFV01_20580): signal recognition particle protein [K03106; EC 3.6.5.4]
  ftsY (HFV01_12525): signal recognition particle-docking protein FtsY [K03110]
  HFV01_07790: TRC40/GET3/ArsA family transport-energizing ATPase [K01551; EC 7.3.2.7, 7.3.-.-]
  HFV01_27775: ArsA family ATPase [K01551; EC 7.3.2.7, 7.3.-.-]
  HFV01_08050: TatA/E family twin arginine-targeting protein translocase [K03116]
  tatC (HFV01_02280): twin-arginine translocase subunit TatC [K03118]
  lepB (HFV01_12540): signal peptidase I [K03100; EC 3.4.21.89]
  lepB (HFV01_26385): signal peptidase I [K03100; EC 3.4.21.89]
  HFV01_28585: lipoprotein signal peptidase [K03101; EC 3.4.23.36]
